# Enzyme classification > EC_1 oxidoreductases > EC_1.4 oxidoreductase acting on CH-NH2 group of donor

Organism: Oryza brachyantha
Source: MapMan bin assignment (PLAZA 5.0)

Genes assigned to this bin (3):
- OB04G23350
- LOC102721024 (pyridoxine/pyridoxamine 5'-phosphate oxidase 1, chloroplastic)
- OB05G32760

Identifier: 50.1.4
Parent bin: Enzyme classification > EC_1 oxidoreductases
